Yersinia ruckeri Y2022-239

Carbohydrate-active enzymes of this genome, by CAZy family (locus or protein name [GenBank protein]).
Taxonomy ID: 29486
Lineage: cellular organisms; Bacteria; Pseudomonadati; Pseudomonadota; Gammaproteobacteria; Enterobacterales; Yersiniaceae; Yersinia
Glycoside Hydrolases (GH) in 33 proteins; GlycosylTransferases (GT) in 32 proteins; Polysaccharide Lyases (PL) in 2 proteins; Carbohydrate Esterases (CE) in 3 proteins; Auxiliary Activitys (AA) in 2 proteins; Carbohydrate-Binding Modules (CBM) in 10 proteins

GH1 (2): AB5S07_13340 [XDR50010.1]; AB5S07_16065 [XDR50495.1]
GH2 (2): AB5S07_17070 [XDR50678.1]; AB5S07_11265 [XDR49641.1]
GH3 (1): AB5S07_13225 (NagZ) [XDR49990.1]
GH4 (1): AB5S07_07275 [XDR52060.1]
GH8 (1): AB5S07_06665 (BcsZ) [XDR51948.1]
GH13 (1): AB5S07_04045 (TreC) [XDR51494.1]
GH18 (1): AB5S07_16145 [XDR50510.1]
GH19 (1): AB5S07_16505 [XDR50576.1]
GH20 (1): AB5S07_11540 [XDR49687.1]
GH23 (7): AB5S07_08855 (SltY) [XDR49225.1]; AB5S07_15555 [XDR50397.1]; AB5S07_16405 [XDR50556.1]; AB5S07_03045 (MltC) [XDR51321.1]; AB5S07_01820 (MltF) [XDR51103.1]; AB5S07_17635 [XDR50775.1]; AB5S07_00255 [XDR50821.1]
GH23+CBM50+CBM50 (1): AB5S07_10215 (MltD) [XDR49457.1]
GH24 (1): AB5S07_14170 [XDR50156.1]
GH73 (1): AB5S07_16865 (FlgJ) [XDR50640.1]
GH77 (1): AB5S07_07055 (MalQ) [XDR52016.1]
GH102 (1): AB5S07_02475 (MltA) [XDR51216.1]
GH103 (1): AB5S07_00960 (MltB) [XDR50950.1]
GH105 (1): AB5S07_08640 [XDR52303.1]
GH154 (1): AB5S07_08655 [XDR52306.1]
GH186 (1): AB5S07_13045 [XDR49955.1]
GHnc (3): AB5S07_18030 [XDR52508.1]; AB5S07_09745 [XDR49382.1]; AB5S07_13180 (MltG) [XDR49981.1]
GT2 (8): AB5S07_05800 [XDR51794.1]; AB5S07_06620 (BcsA) [XDR51942.1]; AB5S07_03205 [XDR51346.1]; AB5S07_13050 (MdoH) [XDR49956.1]; AB5S07_03635 [XDR51421.1]; AB5S07_07360 [XDR52075.1]; AB5S07_11245 [XDR49638.1]; AB5S07_00480 [XDR50860.1]
GT4 (1): AB5S07_07805 [XDR52155.1]
GT5 (1): AB5S07_07015 (GlgA) [XDR52008.1]
GT9 (3): AB5S07_08675 (RfaQ) [XDR52310.1]; AB5S07_05790 (RfaC) [XDR51792.1]; AB5S07_05785 (RfaF) [XDR51791.1]
GT19 (1): AB5S07_02310 (LpxB) [XDR51184.1]
GT26 (1): AB5S07_05260 (WecG) [XDR51702.1]
GT28 (1): AB5S07_09225 (MurG) [XDR49294.1]
GT30 (1): AB5S07_05795 (WaaA) [XDR51793.1]
GT32 (1): AB5S07_04430 [XDR51564.1]
GT35 (3): AB5S07_11215 [XDR49633.1]; AB5S07_07050 (MalP) [XDR52015.1]; AB5S07_07020 (GlgP) [XDR52009.1]
GT51 (4): AB5S07_07165 (MrcA) [XDR52038.1]; AB5S07_09470 (MrcB) [XDR49337.1]; AB5S07_01655 (PbpC) [XDR51070.1]; AB5S07_03860 (MtgA) [XDR51458.1]
GT56 (1): AB5S07_05270 [XDR51704.1]
GT83 (1): AB5S07_15410 (ArnT) [XDR50374.1]
GT119 (2): AB5S07_09220 (FtsW) [XDR49293.1]; AB5S07_11370 (MrdB) [XDR49661.1]
GT120 (1): AB5S07_05265 (WzyE) [XDR51703.1]
GT121 (2): AB5S07_08680 [XDR52311.1]; AB5S07_16950 [XDR50657.1]
PL8 (2): AB5S07_08565 [XDR52288.1]; AB5S07_08580 [XDR52291.1]
CE9 (2): AB5S07_08625 (NagA) [XDR52300.1]; AB5S07_11510 (NagA) [XDR49683.1]
CE11 (1): AB5S07_09255 (LpxC) [XDR49300.1]
AA10 (1): AB5S07_07875 [XDR52167.1]
AA10+CBM5 (1): AB5S07_09910 (GbpA) [XDR49414.1]
CBM5+CBM5 (1): AB5S07_05360 [XDR51720.1]
CBM6 (1): AB5S07_01650 [XDR52323.1]
CBM34+GH13 (1): AB5S07_10450 (MalZ) [XDR49499.1]
CBM48+GH13 (2): AB5S07_07000 (GlgB) [XDR52005.1]; AB5S07_07005 (GlgX) [XDR52006.1]
CBM50 (2): AB5S07_09645 (NlpD) [XDR49368.1]; AB5S07_13910 (MepM) [XDR50111.1]
CBM50+CBM50 (1): AB5S07_07990 (AmiB) [XDR52186.1]